Pathway: D-Amino acid metabolism - Sulfurisphaera javensis
KEGG pathway sjv00470
Organism: Sulfurisphaera javensis (Prokaryotes > Archaea > Thermoproteota > Sulfurisphaera)
Genes are placed on KEGG's reference pathway by orthology. The organism may not use every step.
Only part of this genome's gene assignments is listed here.
Class: Metabolism > Metabolism of other amino acids

[Reactions]
  D-Glutamine => D-Glutamate. D-Glutamine + H2O <=> D-Glutamate + Ammonia (R01579, EC 3.5.1.2). Catalysed by phosphoribosylformylglycinamidine synthase subunit PurQ / glutaminase: purQ (SJAV_24670).
